XMP biosynthesis via de novo pathway in Brevibacterium antiquum

Class: Purine metabolism. Proteins placed by automatic annotation (unreviewed entries).

Sub-pathway: XMP from IMP
Step 1 of 1: IMP dehydrogenase (EC 1.1.1.205). Genes: guaB (BANT10_02220, A0A2H1JPI5)
  IMP + NAD(+) + H2O = XMP + NADH + H(+) [RHEA:11708]
